Glyoxylate and dicarboxylate metabolism - Candidatus Nitrosocosmicus franklandianus
KEGG pathway nfn00630
Organism: Candidatus Nitrosocosmicus franklandianus (Prokaryotes > Archaea > Nitrososphaerota > Nitrosocosmicus)
The steps and any description are KEGG's general ones. This genome's genes are matched to them by orthology.
Class: Metabolism > Carbohydrate metabolism

Glyoxylate cycle (module M00012, partly present)
(1) Acetyl-CoA + Oxaloacetate <=> Citrate. Citrate + CoA <=> Acetyl-CoA + H2O + Oxaloacetate (R00351, EC 2.3.3.1, 2.3.3.5). Catalysed by citrate synthase: gltA (NFRAN_0130).
(2) Citrate <=> cis-Aconitate. Citrate <=> cis-Aconitate + H2O (R01325, EC 4.2.1.3). Catalysed by aconitate hydratase: citB (NFRAN_0627).
(3) cis-Aconitate <=> Isocitrate. Isocitrate <=> cis-Aconitate + H2O (R01900, EC 4.2.1.3). Catalysed by aconitate hydratase: citB.
(4) Isocitrate => Glyoxylate. Reaction R00479. No gene is listed for this step.
(5) Acetyl-CoA + Glyoxylate => (S)-Malate. Reaction R00472 or R00473 then R10612. No gene is listed for this step.
(6) (S)-Malate <=> Oxaloacetate. (S)-Malate + NAD+ <=> Oxaloacetate + NADH + H+ (R00342, EC 1.1.1.37). Catalysed by malate dehydrogenase: mdh (NFRAN_2752).

Propanoyl-CoA metabolism, propanoyl-CoA => succinyl-CoA (module M00741, partly present)
(1) Propanoyl-CoA => (S)-Methylmalonyl-CoA. Reaction R01859. No gene is listed for this step.
(2) (S)-Methylmalonyl-CoA => (R)-Methylmalonyl-CoA. (R)-Methylmalonyl-CoA <=> (S)-Methylmalonyl-CoA (R02765, EC 5.1.99.1). Catalysed by methylmalonyl-CoA/ethylmalonyl-CoA epimerase: NFRAN_0332.
(3) (R)-Methylmalonyl-CoA <=> Succinyl-CoA (R00833, EC 5.4.99.2). Catalysed by methylmalonyl-CoA mutase, N-terminal domain: mut (NFRAN_3103); methylmalonyl-CoA mutase, C-terminal domain: NFRAN_0115.

Further reactions
Acetyl-CoA => Acetoacetyl-CoA. 2 Acetyl-CoA <=> CoA + Acetoacetyl-CoA (R00238, EC 2.3.1.9). Catalysed by acetyl-CoA C-acetyltransferase: NFRAN_1853, NFRAN_3161.
(2S)-Ethylmalonyl-CoA <=> (2R)-Ethylmalonyl-CoA (R09979, EC 5.1.99.1). Catalysed by methylmalonyl-CoA/ethylmalonyl-CoA epimerase: NFRAN_0332.
2-Phosphoglycolate => Glycolate. 2-Phosphoglycolate + H2O <=> Glycolate + Orthophosphate (R01334, EC 3.1.3.18). Catalysed by phosphoglycolate phosphatase: NFRAN_3130.
Glycolate + Oxygen <=> Glyoxylate + Hydrogen peroxide (R00475, EC 1.1.3.15). Catalysed by glycolate dehydrogenase FAD-linked subunit: NFRAN_1443.
Glycine => L-Serine. 5,10-Methylenetetrahydrofolate + Glycine + H2O <=> Tetrahydrofolate + L-Serine (R00945, EC 2.1.2.1). Catalysed by glycine hydroxymethyltransferase: glyA (NFRAN_1789).
Hydroxypyruvate => D-Glycerate. D-Glycerate + NAD+ <=> Hydroxypyruvate + NADH + H+ (R01388, EC 1.1.1.26). Catalysed by glyoxylate reductase: gyaR (NFRAN_2966).
Glycine => Ammonia. Glycine + Tetrahydrofolate + NAD+ <=> 5,10-Methylenetetrahydrofolate + Ammonia + CO2 + NADH + H+ (R01221, EC 1.4.1.27). Catalysed by glycine cleavage system H protein: gcvH (NFRAN_0658).
Oxalate => Formate. Oxalate <=> Formate + CO2 (R00522, EC 4.1.1.2). Catalysed by oxalate decarboxylase: oxdD (NFRAN_2305).
Glycolate => Glyoxylate. Glycolate + Acceptor <=> Glyoxylate + Reduced acceptor (R00476, EC 1.1.99.14). Catalysed by glycolate dehydrogenase FAD-linked subunit: NFRAN_1443.
Glycolate <=> Glyoxylate. Glycolate + NAD+ <=> Glyoxylate + NADH + H+ (R00717, EC 1.1.1.26). Catalysed by glyoxylate reductase: gyaR.
L-Glutamate => L-Glutamine. ATP + L-Glutamate + Ammonia <=> ADP + Orthophosphate + L-Glutamine (R00253, EC 6.3.1.2). Catalysed by glutamine synthetase: glnA (NFRAN_2285), glnA (NFRAN_1576).
D-Glycerate => 2-Phospho-D-glycerate. D-Glycerate + ATP <=> 2-Phospho-D-glycerate + ADP (R08572, EC 2.7.1.165). Catalysed by glycerate 2-kinase: ttuD (NFRAN_3147).
Acetate => Acetyl-CoA. ATP + Acetate + CoA <=> AMP + Diphosphate + Acetyl-CoA (R00235, EC 6.2.1.1). Catalysed by acetyl-CoA synthetase: acs (NFRAN_0861), acsA (NFRAN_1699).
N-Formylderivatives => Formate. 10-Formyltetrahydrofolate + H2O <=> Formate + Tetrahydrofolate (R00944, EC 3.5.1.10). Catalysed by formyltetrahydrofolate deformylase: purU (NFRAN_2350).
